Pathway: Methane metabolism - Rhizorhabdus dicambivorans
KEGG pathway rdi00680
Organism: Rhizorhabdus dicambivorans (Prokaryotes > Bacteria > Alphaproteobacteria > Rhizorhabdus)
Genes are placed on KEGG's reference pathway by orthology. The organism may not use every step.
Class: Metabolism > Energy metabolism

Serine biosynthesis, glycerate-3P => serine (module M00020, complete in this genome):
1. 3-Phospho-D-glycerate => 3-Phosphonooxypyruvate. 3-Phospho-D-glycerate + NAD+ <=> 3-Phosphonooxypyruvate + NADH + H+ (R01513, EC 1.1.1.95). Catalysed by D-3-phosphoglycerate dehydrogenase / 2-oxoglutarate reductase: CMV14_17095.
2. 3-Phosphonooxypyruvate => O-Phospho-L-serine. O-Phospho-L-serine + 2-Oxoglutarate <=> 3-Phosphonooxypyruvate + L-Glutamate (R04173, EC 2.6.1.52). Catalysed by phosphoserine aminotransferase: CMV14_17090.
3. O-Phospho-L-serine => L-Serine. O-Phospho-L-serine + H2O <=> L-Serine + Orthophosphate (R00582, EC 3.1.3.3). Catalysed by phosphoserine phosphatase: serB (CMV14_11925).

F420 biosynthesis, archaea (module M00378, partly present):
1. 5-Amino-6-(1-D-ribitylamino)uracil => 5-Amino-5-(4-hydroxybenzyl)-6-(D-ribitylimino)-5,6-dihydrouracil. 5-Amino-6-(1-D-ribitylamino)uracil + L-Tyrosine + S-Adenosyl-L-methionine <=> 5-Amino-5-(4-hydroxybenzyl)-6-(D-ribitylimino)-5,6-dihydrouracil + Iminoglycine + L-Methionine + 5'-Deoxyadenosine (R12161, EC 2.5.1.147). Catalysed by FO synthase: fbiC (CMV14_13670).
2. 5-Amino-5-(4-hydroxybenzyl)-6-(D-ribitylimino)-5,6-dihydrouracil => 7,8-Didemethyl-8-hydroxy-5-deazariboflavin. 5-Amino-5-(4-hydroxybenzyl)-6-(D-ribitylimino)-5,6-dihydrouracil + S-Adenosyl-L-methionine <=> 7,8-Didemethyl-8-hydroxy-5-deazariboflavin + Ammonia + L-Methionine + 5'-Deoxyadenosine (R12162, EC 4.3.1.32). Catalysed by FO synthase: fbiC.
3. New starting compound: (2S)-2-Phospholactate => (2S)-Lactyl-2-diphospho-5'-guanosine. (2S)-2-Phospholactate + GTP <=> (2S)-Lactyl-2-diphospho-5'-guanosine + Diphosphate (R09397, EC 2.7.7.68). Catalysed by 2-phospho-L-lactate/phosphoenolpyruvate guanylyltransferase: cofC (CMV14_13685).
4. (2S)-Lactyl-2-diphospho-5'-guanosine + 7,8-Didemethyl-8-hydroxy-5-deazariboflavin => Coenzyme F420-0. 7,8-Didemethyl-8-hydroxy-5-deazariboflavin + (2S)-Lactyl-2-diphospho-5'-guanosine <=> Coenzyme F420-0 + GMP (R09398, EC 2.7.8.28). Catalysed by LPPG:FO 2-phospho-L-lactate transferase: CMV14_13680.
5. Coenzyme F420-0 => Coenzyme F420-1. Coenzyme F420-0 + GTP + L-Glutamate <=> Coenzyme F420-1 + GDP + Orthophosphate (R09399, EC 6.3.2.31). Catalysed by coenzyme F420-0:L-glutamate ligase / coenzyme F420-1:gamma-L-glutamate ligase: cofE (CMV14_13675).
6. Coenzyme F420-1 => Coenzyme F420. Coenzyme F420-1 + GTP + L-Glutamate <=> Coenzyme F420 + GDP + Orthophosphate (R09400, EC 6.3.2.34). Catalysed by coenzyme F420-0:L-glutamate ligase / coenzyme F420-1:gamma-L-glutamate ligase: cofE.

Formaldehyde assimilation, serine pathway (module M00346, partly present):
1. Glycine => L-Serine. 5,10-Methylenetetrahydrofolate + Glycine + H2O <=> Tetrahydrofolate + L-Serine (R00945, EC 2.1.2.1). Catalysed by glycine hydroxymethyltransferase: glyA (CMV14_09180).
2. L-Serine => Hydroxypyruvate. Reaction R00588. No gene is listed for this step.
3. Hydroxypyruvate => D-Glycerate. Reaction R01388. No gene is listed for this step.
4. D-Glycerate => 2-Phospho-D-glycerate. Reaction R08572. No gene is listed for this step.
5. 2-Phospho-D-glycerate <=> Phosphoenolpyruvate. 2-Phospho-D-glycerate <=> Phosphoenolpyruvate + H2O (R00658, EC 4.2.1.11). Catalysed by enolase 1/2/3: CMV14_13515.
6. Phosphoenolpyruvate => Oxaloacetate. Orthophosphate + Oxaloacetate <=> H2O + Phosphoenolpyruvate + CO2 (R00345, EC 4.1.1.31). Catalysed by phosphoenolpyruvate carboxylase: CMV14_02595.
7. Oxaloacetate => (S)-Malate. (S)-Malate + NAD+ <=> Oxaloacetate + NADH + H+ (R00342, EC 1.1.1.37). Catalysed by malate dehydrogenase: mdh (CMV14_08430).
8. (S)-Malate => L-Malyl-CoA. Reaction R01256. No gene is listed for this step.
9. L-Malyl-CoA => Glyoxylate. L-Malyl-CoA <=> Acetyl-CoA + Glyoxylate (R00473, EC 4.1.3.24). Catalysed by malyl-CoA/(S)-citramalyl-CoA lyase: CMV14_07525.
10. Glyoxylate => Glycine. Reaction R00588. No gene is listed for this step.

Further reactions:
- Acetate <=> Acetyl phosphate. ATP + Acetate <=> ADP + Acetyl phosphate (R00315, EC 2.7.2.1). Catalysed by acetate kinase: CMV14_18240, CMV14_25175.
- Acetyl phosphate <=> Acetyl-CoA. Acetyl-CoA + Orthophosphate <=> CoA + Acetyl phosphate (R00230, EC 2.3.1.8). Catalysed by phosphate acetyltransferase: CMV14_18235, CMV14_25170.
- Acetate <=> Acetyl-CoA. ATP + Acetate + CoA <=> AMP + Diphosphate + Acetyl-CoA (R00235, EC 6.2.1.1). Catalysed by acetyl-CoA synthetase: acs (CMV14_04550).
- (2R)-3-Sulfolactate => 3-Sulfopyruvate. (2R)-3-Sulfolactate + NAD+ <=> 3-Sulfopyruvate + NADH + H+ (R07136, EC 1.1.1.37). Catalysed by malate dehydrogenase: mdh.
- Glycerone phosphate <=> D-Fructose 1,6-bisphosphate. D-Fructose 1,6-bisphosphate <=> Glycerone phosphate + D-Glyceraldehyde 3-phosphate (R01068, EC 4.1.2.13). Catalysed by fructose-bisphosphate aldolase, class I: CMV14_02715.
- D-Fructose 1,6-bisphosphate => D-Fructose 6-phosphate. D-Fructose 1,6-bisphosphate + H2O <=> D-Fructose 6-phosphate + Orthophosphate (R00762, EC 3.1.3.11). Catalysed by fructose-1,6-bisphosphatase II / sedoheptulose-1,7-bisphosphatase: glpX (CMV14_15520).
- D-Fructose 6-phosphate => D-Fructose 1,6-bisphosphate. ATP + D-Fructose 6-phosphate <=> ADP + D-Fructose 1,6-bisphosphate (R00756, EC 2.7.1.11). Catalysed by ATP-dependent phosphofructokinase / diphosphate-dependent phosphofructokinase: CMV14_00835.
- L-Serine => 5,10-Methylenetetrahydromethanopterin. L-Serine + 5,6,7,8-Tetrahydromethanopterin <=> 5,10-Methylenetetrahydromethanopterin + Glycine + H2O (R09099, EC 2.1.2.1). Catalysed by glycine hydroxymethyltransferase: glyA.
- 2-Phospho-D-glycerate <=> 3-Phospho-D-glycerate (R01518, EC 5.4.2.11). Catalysed by 2,3-bisphosphoglycerate-dependent phosphoglycerate mutase: CMV14_02605; 2,3-bisphosphoglycerate-dependent phosphoglycerate mutase: CMV14_26180, CMV14_26335.
- Phosphoenolpyruvate => Enolpyruvoyl-2-diphospho-5'-guanosine. Phosphoenolpyruvate + GTP <=> Enolpyruvoyl-2-diphospho-5'-guanosine + Diphosphate (R12646, EC 2.7.7.105). Catalysed by 2-phospho-L-lactate/phosphoenolpyruvate guanylyltransferase: cofC.
- Enolpyruvoyl-2-diphospho-5'-guanosine + 7,8-Didemethyl-8-hydroxy-5-deazariboflavin => Dehydro coenzyme F420-0. Enolpyruvoyl-2-diphospho-5'-guanosine + 7,8-Didemethyl-8-hydroxy-5-deazariboflavin <=> GMP + Dehydro coenzyme F420-0 (R12648, EC 2.7.8.28). Catalysed by LPPG:FO 2-phospho-L-lactate transferase: CMV14_13680.
- Formate => CO2. Formate + NAD+ <=> H+ + CO2 + NADH (R00519, EC 1.17.1.9). Catalysed by formate dehydrogenase major subunit: CMV14_20225; formate dehydrogenase iron-sulfur subunit: CMV14_20230; formate dehydrogenase subunit delta: CMV14_20220; formate dehydrogenase subunit gamma: CMV14_20235.
- Pyruvate => Phosphoenolpyruvate. ATP + Pyruvate + H2O <=> AMP + Phosphoenolpyruvate + Orthophosphate (R00199, EC 2.7.9.2). Catalysed by pyruvate, water dikinase: CMV14_05265.
- S-(Hydroxymethyl)glutathione => S-Formylglutathione. S-(Hydroxymethyl)glutathione + NAD+ <=> S-Formylglutathione + NADH + H+ (R06983, EC 1.1.1.284). Catalysed by S-(hydroxymethyl)glutathione dehydrogenase / alcohol dehydrogenase: CMV14_04655, CMV14_10050, CMV14_22730.
- S-Formylglutathione => Formate. S-Formylglutathione + H2O <=> Formate + Glutathione (R00527, EC 3.1.2.12). Catalysed by S-formylglutathione hydrolase: fghA (CMV14_04665).
- Methylamine => N-Methyl-L-glutamate. Methylamine + L-Glutamate <=> Ammonia + N-Methyl-L-glutamate (R01586, EC 2.1.1.21). Catalysed by methylamine---glutamate N-methyltransferase subunit A: CMV14_00760; methylamine---glutamate N-methyltransferase subunit B: CMV14_00755; methylamine---glutamate N-methyltransferase subunit C: CMV14_00750.
- N-Methyl-L-glutamate => Formaldehyde. N-Methyl-L-glutamate + Acceptor + H2O <=> L-Glutamate + Formaldehyde + Reduced acceptor (R00609, EC 1.5.99.5). Catalysed by methylglutamate dehydrogenase subunit A: CMV14_00785; methylglutamate dehydrogenase subunit B: CMV14_00780; methylglutamate dehydrogenase subunit C: CMV14_00775; methylglutamate dehydrogenase subunit D: CMV14_00770.

Modules complete in this genome:
- Serine biosynthesis, glycerate-3P => serine (M00020)
